A KEGG organism pathway
Organism: Tessaracoccus lapidicaptus (Prokaryotes > Bacteria > Actinomycetota > Tessaracoccus)
Genes are placed on KEGG's reference pathway by orthology. The organism may not use every step.

## Reaction sequence 1
1. D-Fructose 6-phosphate <=> D-Mannose 6-phosphate. D-Mannose 6-phosphate <=> D-Fructose 6-phosphate (R00772, EC 5.3.1.8). Catalysed by mannose-6-phosphate isomerase: manA (TLA_TLA_01062).
2. D-Mannose 6-phosphate <=> D-Mannose 1-phosphate (R01818, EC 5.4.2.8). Catalysed by phosphomannomutase: algC (TLA_TLA_00778), TLA_TLA_00804.
3. D-Mannose 1-phosphate => GDP-mannose. GTP + D-Mannose 1-phosphate <=> Diphosphate + GDP-mannose (R00885, EC 2.7.7.13). Catalysed by mannose-1-phosphate guanylyltransferase: manC1 (TLA_TLA_00784).

## Further reactions
* D-Fructose => D-Fructose 6-phosphate. ATP + D-Fructose <=> ADP + D-Fructose 6-phosphate (R00760, EC 2.7.1.4). Catalysed by fructokinase: scrK (TLA_TLA_02813).
* D-Fructose 6-phosphate => D-Fructose 1,6-bisphosphate. ATP + D-Fructose 6-phosphate <=> ADP + D-Fructose 1,6-bisphosphate (R00756, EC 2.7.1.11). Catalysed by 6-phosphofructokinase 1: pfkA (TLA_TLA_02976); ATP-dependent phosphofructokinase / diphosphate-dependent phosphofructokinase: pfkA2 (TLA_TLA_02072).
* D-Fructose 1,6-bisphosphate => D-Fructose 6-phosphate. D-Fructose 1,6-bisphosphate + H2O <=> D-Fructose 6-phosphate + Orthophosphate (R00762, EC 3.1.3.11). Catalysed by fructose-1,6-bisphosphatase I: fbp (TLA_TLA_01602).
* D-Fructose 6-phosphate <=> D-Fructose 1,6-bisphosphate. Diphosphate + D-Fructose 6-phosphate <=> Orthophosphate + D-Fructose 1,6-bisphosphate (R00764, EC 2.7.1.90). Catalysed by diphosphate-dependent phosphofructokinase: pfp (TLA_TLA_00092); ATP-dependent phosphofructokinase / diphosphate-dependent phosphofructokinase: pfkA2.
* D-Fructose 1,6-bisphosphate <=> D-Glyceraldehyde 3-phosphate. D-Fructose 1,6-bisphosphate <=> Glycerone phosphate + D-Glyceraldehyde 3-phosphate (R01068, EC 4.1.2.13). Catalysed by fructose-bisphosphate aldolase, class I: fda (TLA_TLA_00624); fructose-bisphosphate aldolase, class II: fba_1 (TLA_TLA_01137).
* D-Glyceraldehyde 3-phosphate <=> Glycerone phosphate (R01015, EC 5.3.1.1). Catalysed by triosephosphate isomerase (TIM): tpiA (TLA_TLA_02655).
* D-Fructose 1-phosphate <=> Glycerone phosphate + D-Glyceraldehyde (R02568, EC 4.1.2.13). Catalysed by fructose-bisphosphate aldolase, class I: fda; fructose-bisphosphate aldolase, class II: fba_1.
* D-Fructose 1-phosphate => D-Fructose 1,6-bisphosphate. ATP + D-Fructose 1-phosphate <=> ADP + D-Fructose 1,6-bisphosphate (R13203, EC 2.7.1.56). Catalysed by 1-phosphofructokinase: lacC_1 (TLA_TLA_01217).
* Fructan => D-Fructose. Fructan(n+1) + H2O <=> D-Fructose + Fructan(n) (R00879, EC 3.2.1.80). Catalysed by fructan beta-fructosidase: sacC (TLA_TLA_02023).
* L-Rhamnose <=> L-Rhamnulose (R02437, EC 5.3.1.14). Catalysed by L-rhamnose isomerase / sugar isomerase: xylA_1 (TLA_TLA_00976).
* L-Rhamnulose => L-Rhamnulose 1-phosphate. ATP + L-Rhamnulose <=> ADP + L-Rhamnulose 1-phosphate (R03014, EC 2.7.1.5). Catalysed by rhamnulokinase: rhaB_1 (TLA_TLA_00977), rhaB_2 (TLA_TLA_01131).
* D-Sorbitol <=> D-Fructose. D-Sorbitol + NAD+ <=> D-Fructose + NADH + H+ (R00875, EC 1.1.1.14). Catalysed by L-iditol 2-dehydrogenase: TLA_TLA_00469, gutB (TLA_TLA_02942).
* alpha-D-Glucose <=> D-Fructose (R00878, EC 5.3.1.5). Catalysed by xylose isomerase: xylA_3 (TLA_TLA_01388), xylA_4 (TLA_TLA_01839).
* D-Sorbitol => Sorbitol 6-phosphate. Protein N(pi)-phospho-L-histidine + D-Sorbitol <=> Protein histidine + Sorbitol 6-phosphate (R05820, EC 2.7.1.198). Catalysed by glucitol/sorbitol PTS system EIIA component: srlB (TLA_TLA_02123); glucitol/sorbitol PTS system EIIB component: srlE (TLA_TLA_02122); glucitol/sorbitol PTS system EIIC component: srlA (TLA_TLA_02121).
* Sorbitol 6-phosphate <=> Sorbose 1-phosphate. Sorbitol 6-phosphate + NADP+ <=> Sorbose 1-phosphate + NADPH + H+ (R03234, EC 1.1.1.-). Catalysed by L-sorbose 1-phosphate reductase: tdh_2 (TLA_TLA_01885).
* Sorbitol 6-phosphate <=> D-Fructose 6-phosphate. Sorbitol 6-phosphate + NAD+ <=> D-Fructose 6-phosphate + NADH + H+ (R07133, EC 1.1.1.140). Catalysed by sorbitol-6-phosphate 2-dehydrogenase: srlD (TLA_TLA_01101).
* D-Sorbitol => alpha-D-Glucose. D-Sorbitol + Oxygen <=> alpha-D-Glucose + Hydrogen peroxide (R11620, EC 1.1.3.41). Catalysed by alditol oxidase: xyoA (TLA_TLA_00684).
* L-Fucose <=> L-Fuculose (R03163, EC 5.3.1.25, 5.3.1.3). Catalysed by L-fucose/D-arabinose isomerase: fucI (TLA_TLA_01132).
* D-Allose 6-phosphate <=> D-Allulose 6-phosphate (R09030, EC 5.3.1.6). Catalysed by ribose 5-phosphate isomerase B: rpiB (TLA_TLA_00701), derI1 (TLA_TLA_02241).
* L-Fucose => L-Fucono-1,5-lactone. L-Fucose + NAD+ <=> L-Fucono-1,5-lactone + NADH + H+ (R08926, EC 1.1.1.122). Catalysed by D-threo-aldose 1-dehydrogenase: pld1 (TLA_TLA_01349).
* alpha-L-Fucopyranose <=> beta-L-Fucopyranose (R10764, EC 5.1.3.29). Catalysed by L-fucose mutarotase: fucU_1 (TLA_TLA_01129), fucU_2 (TLA_TLA_02333).
* Mannitol <=> D-Fructose. Mannitol + NAD+ <=> D-Fructose + NADH + H+ (R00868, EC 1.1.1.67). Catalysed by mannitol 2-dehydrogenase: por (TLA_TLA_01117).
* D-Mannitol 1-phosphate <=> Mannitol. D-Mannitol 1-phosphate + H2O <=> Mannitol + Orthophosphate (R02167, EC 3.1.3.22). Catalysed by mannitol-1-/sugar-/sorbitol-6-phosphatase: yfbT_2 (TLA_TLA_01870).
* Mannitol => D-Mannitol 1-phosphate. Protein N(pi)-phospho-L-histidine + Mannitol <=> Protein histidine + D-Mannitol 1-phosphate (R02704, EC 2.7.1.197). Catalysed by mannitol PTS system EIICBA or EIICB component: mtlA (TLA_TLA_00470).

This pathway is Fructose and mannose metabolism - Tessaracoccus lapidicaptus.
KEGG pathway tla00051
Class: Metabolism > Carbohydrate metabolism

## Modules complete in this genome
* GDP-Man biosynthesis, Fru-6P => GDP-Man (M01000)
